Organism: Orientia chuto str. Dubai. Proteins placed by automatic annotation (unreviewed entries).

Member: glycerol-3-phosphate dehydrogenase [NAD(P)(+)] (EC 1.1.1.94); glycerol-3-phosphate dehydrogenase (NAD(+)) (EC 1.1.1.8). Genes: gpsA (OCHUTO_0810, A0A0F3MLM9)
  sn-glycerol 3-phosphate + NAD(+) = dihydroxyacetone phosphate + NADH + H(+) [RHEA:11092]
  sn-glycerol 3-phosphate + NADP(+) = dihydroxyacetone phosphate + NADPH + H(+) [RHEA:11096]

Pathway: glycerophospholipid metabolism (membrane lipid metabolism) in Orientia chuto str. Dubai.
